Organism: Homo sapiens
Evidence: text mining, prediction, high-throughput screens or automatic expansion of pathway diagrams; not curated as such by hand

Text-mined or predicted regulation:
Transcription factors without a cited paper, each regulates transcription of [this gene product]: CTCF, EGR1, FOS, FOXA1, HNF4A, PRDM14, TFAP2C [PAZAR, DoRothEA confidence D]; ETS1 [ARACNe-GTEx, PAZAR, DoRothEA confidence D]; GATA2 [HOCOMOCO, JASPAR, PAZAR, DoRothEA confidence C]; GATA3 [HOCOMOCO, PAZAR, DoRothEA confidence C]; NFKB1 [ARACNe-GTEx, ReMap, DoRothEA confidence C]; NFKB2, RELB [ReMap, DoRothEA confidence D]; STAT1 [ARACNe-GTEx, JASPAR, PAZAR, DoRothEA confidence B]

Target: ATP11C
Identifier: Q8NB49
Protein name: Phospholipid-transporting ATPase IG